Organism: Digitaria exilis
Source: MapMan bin assignment (PLAZA 5.0)

Subgroup 1 (7):
Dexi2A01G0028560, Dexi3A01G0019810, Dexi5B01G0029830, Dexi7B01G0020410, Dexi5A01G0029650, Dexi2B01G0027380, Dexi3B01G0020370

Subgroup 2 (1):
Dexi6B01G0000780

MapMan bin: Protein biosynthesis > translation initiation > Pre-Initiation Complex (PIC) module > eIF1 PIC assembly factor activity
Identifier: 17.4.1.1
Parent bin: Protein biosynthesis > translation initiation > Pre-Initiation Complex (PIC) module
Child terms with annotated genes: Protein biosynthesis > translation initiation > Pre-Initiation Complex (PIC) module > eIF1 PIC assembly factor activity > assembly factor (eIF1) (7); Protein biosynthesis > translation initiation > Pre-Initiation Complex (PIC) module > eIF1 PIC assembly factor activity > assembly factor (eIF1A) (1)
